A KEGG organism pathway
Organism: Flagellimonas oceani (Prokaryotes > Bacteria > Bacteroidota > Flagellimonas)
Derived from the reference map by orthology, which does not show that the pathway is active here.

[Genes]
- GVT53_00810: TolC family protein [K12340]
- GVT53_02575: TolC family protein [K12340]
- GVT53_13195: TolC family protein [K12340]
- GVT53_14625: TolC family protein [K12340]
- GVT53_16720: TolC family protein [K12340]
- GVT53_18415: TolC family protein [K12340]
- GVT53_20200: TolC family protein [K12340]
- GVT53_20860: TolC family protein [K12340]
- GVT53_12750: protein translocase subunit SecDF [K12257]
- secE (GVT53_01670): preprotein translocase subunit SecE [K03073]
- secG (GVT53_14730): preprotein translocase subunit SecG [K03075]
- secY (GVT53_13490): preprotein translocase subunit SecY [K03076]
- yajC (GVT53_11515): preprotein translocase subunit YajC [K03210]
- yidC (GVT53_03240): membrane protein insertase YidC [K03217]
- secA (GVT53_11250): preprotein translocase subunit SecA [K03070; EC 7.4.2.8]
- ftsY (GVT53_01945): signal recognition particle-docking protein FtsY [K03110]
- ffh (GVT53_13360): signal recognition particle protein [K03106; EC 3.6.5.4]
- GVT53_01255: twin-arginine translocase TatA/TatE family subunit [K03116]
- tatA (GVT53_17395): twin-arginine translocase TatA/TatE family subunit [K03116]
- tatC (GVT53_11190): twin-arginine translocase subunit TatC [K03118]

This pathway is Bacterial secretion system - Flagellimonas oceani.
KEGG pathway mut03070
Class: Environmental Information Processing > Membrane transport
